Organism: Mucilaginibacter rubeus. Proteins placed by automatic annotation (unreviewed entries).

Member: pyruvate, water dikinase (EC 2.7.9.2). Genes: ppsA (DEO27_012360, A0A5C1HY80)
  pyruvate + ATP + H2O = phosphoenolpyruvate + AMP + phosphate + 2 H(+) [RHEA:11364]
Member: glucose-6-phosphate isomerase (EC 5.3.1.9). Genes: pgi (DEO27_029450, A0A5C1IB55)
  alpha-D-glucose 6-phosphate = beta-D-fructose 6-phosphate [RHEA:11816]
Member: triose-phosphate isomerase (EC 5.3.1.1). Genes: tpiA (DEO27_006780, A0A5C1HV65)
  D-glyceraldehyde 3-phosphate = dihydroxyacetone phosphate [RHEA:18585]

Pathway: gluconeogenesis (carbohydrate biosynthesis) in Mucilaginibacter rubeus.
